Oxidative phosphorylation - Bordetella sp. H567
KEGG pathway boh00190
Organism: Bordetella sp. H567 (Prokaryotes > Bacteria > Betaproteobacteria > Bordetella)
Genes are placed on KEGG's reference pathway by orthology. The organism may not use every step.
Class: Metabolism > Energy metabolism

Reactions
Succinate + Quinone => Fumarate + Hydroquinone. Quinone + Succinate <=> Hydroquinone + Fumarate (R02164, EC 1.3.5.1). Catalysed by succinate dehydrogenase flavoprotein subunit: AKI39_17535; succinate dehydrogenase iron-sulfur subunit: sdhB (AKI39_17530); succinate dehydrogenase cytochrome b subunit: AKI39_17545; succinate dehydrogenase membrane anchor subunit: AKI39_17540; succinate dehydrogenase flavoprotein subunit: AKI39_07195; succinate dehydrogenase iron-sulfur subunit: AKI39_07165; succinate dehydrogenase subunit C: AKI39_07170; succinate dehydrogenase subunit D: AKI39_07175.
Ubiquinone + NADH + H+ => Ubiquinol + NAD+. Ubiquinone + NADH + H+ + 4 H+ <=> Ubiquinol + NAD+ + 4 H+ (R11945, EC 7.1.1.2). Catalysed by NADH-quinone oxidoreductase subunit A: AKI39_17995; NADH-quinone oxidoreductase subunit B: AKI39_17990; NADH-quinone oxidoreductase subunit C: AKI39_17985; NADH-quinone oxidoreductase subunit D: AKI39_17980; NADH-quinone oxidoreductase subunit E: AKI39_17975; NADH-quinone oxidoreductase subunit F: AKI39_17970; NADH-quinone oxidoreductase subunit G: AKI39_17965; NADH-quinone oxidoreductase subunit H: AKI39_17960; NADH-quinone oxidoreductase subunit I: AKI39_17955; NADH-quinone oxidoreductase subunit J: AKI39_17950; NADH-quinone oxidoreductase subunit K: AKI39_17945; NADH-quinone oxidoreductase subunit L: AKI39_17940; NADH-quinone oxidoreductase subunit M: AKI39_17935; NADH-quinone oxidoreductase subunit N: AKI39_17930.

Other genes on the map
AKI39_02605: NADH dehydrogenase [K03885; EC 1.6.5.9]
AKI39_18580: NADH dehydrogenase [K03885; EC 1.6.5.9]
AKI39_00650: ubiquinol-cytochrome C reductase [K00411; EC 7.1.1.8]
AKI39_00655: cytochrome B [K00412]
AKI39_00660: cytochrome C [K00413]
AKI39_00370: protoheme IX farnesyltransferase [K02257; EC 2.5.1.141]
AKI39_18620: hypothetical protein [K02300]
AKI39_13330: hypothetical protein [K02277; EC 7.1.1.9]
AKI39_00395: MFS transporter [K02276; EC 7.1.1.9]
AKI39_06615: cytochrome C oxidase subunit III [K02276; EC 7.1.1.9]
AKI39_13335: hypothetical protein [K02276; EC 7.1.1.9]
AKI39_00405: cytochrome oxidase subunit I [K02274; EC 7.1.1.9]
AKI39_06620: cytochrome C oxidase [K02274; EC 7.1.1.9]
AKI39_07150: cytochrome oxidase subunit I [K02274; EC 7.1.1.9]
AKI39_13340: cytochrome C oxidase subunit I [K02274; EC 7.1.1.9]
AKI39_00410: cytochrome C oxidase subunit II [K02275; EC 7.1.1.9]
AKI39_06625: cytochrome C oxidase subunit II [K02275; EC 7.1.1.9]
AKI39_13345: cytochrome B [K02275; EC 7.1.1.9]
AKI39_00375: cytochrome C oxidase subunit I [K02259; EC 1.17.99.9]
AKI39_05345: hypothetical protein [K00404; EC 7.1.1.9]
AKI39_13025: cytochrome C oxidase Cbb3 [K00404; EC 7.1.1.9]
AKI39_05340: cytochrome C oxidase [K00405]
AKI39_13030: peptidase S41 [K00405]
AKI39_13035: cytochrome oxidase [K00407]
AKI39_13040: cytochrome oxidase subunit III [K00406]
AKI39_18615: cytochrome o ubiquinol oxidase subunit III [K02299]
AKI39_18610: cytochrome o ubiquinol oxidase subunit I [K02298; EC 7.1.1.3]
AKI39_18605: cytochrome O ubiquinol oxidase [K02297; EC 7.1.1.3]
AKI39_04780: transmembrane cytochrome oxidase [K00425; EC 7.1.1.7]
AKI39_18685: cytochrome D ubiquinol oxidase subunit I [K00425; EC 7.1.1.7]
AKI39_04785: cytochrome oxidase [K00426; EC 7.1.1.7]
AKI39_18690: ubiquinol oxidase subunit II [K00426; EC 7.1.1.7]
AKI39_19755: cytochrome C [K08738]
AKI39_22645: ATP F0F1 synthase subunit alpha [K02111; EC 7.1.2.2, 7.2.2.1]
AKI39_22635: ATP synthase F0F1 subunit beta [K02112; EC 7.1.2.2, 7.2.2.1]
AKI39_22640: ATP F0F1 synthase subunit gamma [K02115]
AKI39_22650: ATP synthase F0F1 subunit delta [K02113]
AKI39_22630: ATP synthase F0F1 subunit epsilon [K02114]
AKI39_22665: ATP synthase subunit A [K02108]
AKI39_22655: ATP synthase subunit B [K02109]
AKI39_22660: ATP synthase F0F1 subunit C [K02110]
AKI39_08935: inorganic pyrophosphatase [K01507; EC 3.6.1.1]
AKI39_06070: polyphosphate kinase [K00937; EC 2.7.4.1]
AKI39_12170: polyphosphate kinase [K22468; EC 2.7.4.34]
AKI39_12800: polyphosphate kinase [K22468; EC 2.7.4.34]

Modules complete in this genome
Fumarate reductase, prokaryotes (M00150)
Cytochrome c oxidase, cbb3-type (M00156)
NADH:quinone oxidoreductase, prokaryotes (M00144)
Succinate dehydrogenase, prokaryotes (M00149)
Cytochrome bc1 complex respiratory unit (M00151)
Cytochrome c oxidase, prokaryotes (M00155)
Cytochrome o ubiquinol oxidase (M00417)
F-type ATPase, prokaryotes and chloroplasts (M00157)
